A KEGG organism pathway
Organism: Companilactobacillus farciminis (Prokaryotes > Bacteria > Bacilli > Companilactobacillus)
Genes are placed on KEGG's reference pathway by orthology. The organism may not use every step.

Interactions and regulation (reference wiring, genes placed by orthology):
- Key: -> activation, -| inhibition, => induced expression, =| repressed expression, --- binding, -+- dissociation, ..> indirect effect, -/- lost interaction, ... state change.
- LF20184_00685 [agrC]/LF20184_11445 [agrC] -> LF20184_00675 [agrA]/LF20184_11450 [agrA] (phosphorylation)
- LF20184_00675 [agrA]/LF20184_11450 [agrA] => LF20184_00675 [agrA]/LF20184_11450 [agrA]; LF20184_00685 [agrC]/LF20184_11445 [agrC]
- Oxygen -> LF20184_04515 [ciaH]
- LF20184_04515 [ciaH] -> LF20184_04520 [ciaR] (phosphorylation)
- LF20184_05370 [luxS] is linked to R-THMF (relation type not given)

Genes:
- LF20184_05370: S-ribosylhomocysteine lyase [K07173; EC 4.4.1.21]
- LF20184_11630: ABC transporter substrate-binding protein [K02055]
- LF20184_00270: hypothetical protein [K02055]
- LF20184_11620: ABC transporter permease [K02053]
- LF20184_11625: ABC transporter permease [K02054]
- LF20184_11615: ABC transporter [K02052]
- LF20184_06755: MBL fold metallo-hydrolase [K13075; EC 3.1.1.81]
- LF20184_07435: riboflavin biosynthesis protein RibD [K11752; EC 3.5.4.26, 1.1.1.193]
- LF20184_09935: hypothetical protein [K09936]
- LF20184_00685: hypothetical protein [K07706; EC 2.7.13.3]
- LF20184_11445: hypothetical protein [K07706; EC 2.7.13.3]
- LF20184_00675: DNA-binding response regulator [K07707]
- LF20184_11450: DNA-binding response regulator [K07707]
- LF20184_04515: hypothetical protein [K14982; EC 2.7.13.3]
- LF20184_04520: DNA-binding response regulator [K14983]
- LF20184_00655: peptide ABC transporter substrate-binding protein [K15580]
- LF20184_00650: peptide ABC transporter permease [K15581]
- LF20184_00645: peptide ABC transporter permease [K15582]
- LF20184_00640: peptide ABC transporter ATP-binding protein [K15583]
- LF20184_00635: ABC transporter ATP-binding protein [K10823]
- LF20184_00945: tagatose-bisphosphate aldolase [K01635; EC 4.1.2.40]
- LF20184_00285: OxaA precursor [K03217]
- LF20184_05135: insertase [K03217]
- LF20184_09745: preprotein translocase subunit SecE [K03073]
- LF20184_03960: preprotein translocase subunit SecG [K03075]
- LF20184_10220: preprotein translocase subunit SecY [K03076]
- LF20184_09435: preprotein translocase subunit YajC [K03210]
- LF20184_03725: preprotein translocase subunit SecA [K03070; EC 7.4.2.8]
- LF20184_05435: signal recognition particle-docking protein FtsY [K03110]
- LF20184_05445: signal recognition particle protein [K03106; EC 3.6.5.4]

The pathway described above: Quorum sensing - Companilactobacillus farciminis
KEGG pathway lfm02024
Class: Cellular Processes > Cellular community - prokaryotes
